A KEGG organism pathway
Organism: Arcobacter ellisii (Prokaryotes > Bacteria > Campylobacterota > Arcobacter)
Genes are placed on KEGG's reference pathway by orthology. The organism may not use every step.

## Reaction sequence 1 (genes listed for only part of it)
Step 1: D-Glucose 1-phosphate => dTDP-glucose. dTTP + D-Glucose 1-phosphate <=> Diphosphate + dTDP-glucose (R02328, EC 2.7.7.24). Catalysed by glucose-1-phosphate thymidylyltransferase: AELL_2273.
Step 2: dTDP-glucose => dTDP-4-oxo-6-deoxy-D-glucose. dTDP-glucose <=> dTDP-4-oxo-6-deoxy-D-glucose + H2O (R06513, EC 4.2.1.46). Catalysed by dTDP-glucose 4,6-dehydratase: AELL_2272.
Step 3: dTDP-4-oxo-6-deoxy-D-glucose <=> dTDP-4-dehydro-beta-L-rhamnose (R06514, EC 5.1.3.13). Catalysed by dTDP-4-dehydrorhamnose 3,5-epimerase: AELL_2256.
Step 4: dTDP-4-dehydro-beta-L-rhamnose => dTDP-L-rhamnose. Reaction R02777. No gene is listed for this step.

## Compounds on the reference map, across all species
D-Glucose 1-phosphate; dTDP-4-dehydro-beta-L-rhamnose; dTDP-glucose; dTDP-6-deoxy-beta-L-talose; dTDP-L-rhamnose; dTDP-4-amino-4,6-dideoxy-D-glucose; dTDP-D-glucuronate; dTDP-3,4-dioxo-2,6-dideoxy-D-glucose; dTDP-D-fucose; dTDP-4-dimethylamino-4,6-dideoxy-5-C-methyl-D-allose; dTDP-4-oxo-5-C-methyl-L-rhamnose; dTDP-4-amino-4,6-dideoxy-5-C-methyl-D-allose; dTDP-4-oxo-6-deoxy-D-glucose; dTDP-3-oxo-6-deoxy-D-glucose; dTDP-3-oxo-4,6-dideoxy-D-glucose; dTDP-3-amino-3,4,6-trideoxy-D-glucose; dTDP-D-desosamine; dTDP-6-deoxy-D-allose; dTDP-3-methyl-4-oxo-2,6-dideoxy-L-allose; dTDP-L-mycarose; Maltol; dTDP-L-megosamine; dTDP-L-olivose; dTDP-L-oleandrose; dTDP-4-oxo-2,6-dideoxy-D-glucose; dTDP-3-amino-3,6-dideoxy-D-glucose; dTDP-4-oxo-6-deoxy-D-allose; dTDP-4-oxo-2,6-dideoxy-L-mannose; dTDP-4-oxo-2,6-dideoxy-D-allose; dTDP-D-mycaminose; dTDP-3-amino-2,3,6-trideoxy-4-keto-D-glucose; dTDP-5-dimethyl-L-lyxose; dTDP-3-oxo-2,6-dideoxy-D-glucose; dTDP-2,6-dideoxy-D-kanosamine; dTDP-D-angolosamine; dTDP-4-oxo-2,3,6-trideoxy-D-glucose; dTDP-4-amino-2,3,4,6-tetradeoxy-D-glucose; dTDP-D-forosamine; dTDP-3-methyl-4-oxo-2,6-dideoxy-D-glucose; dTDP-3-amino-3,6-dideoxy-alpha-D-galactopyranose; dTDP-3-dimethylamino-3,6-dideoxy-alpha-D-galactopyranose; dTDP-3-dehydro-6-deoxy-alpha-D-galactopyranose; dTDP-3-acetamido-3,6-dideoxy-alpha-D-galactopyranose; dTDP-alpha-D-fucofuranose; dTDP-3-O-methyl-4-oxo-2,6-dideoxy-L-mannose; dTDP-3-N,N-dimethylamino-2,3,6-trideoxy-4-keto-D-glucose; dTDP-3-N,N-dimethylamino-4-oxo-2,3,6-trideoxy-L-allose; dTDP-4-hydroxyamino-4,6-dideoxy-alpha-D-glucose; dTDP-4-deoxy-4-thio-alpha-D-digitoxose; dTDP-3-O-methyl-beta-L-rhamnose; dTDP-4-oxo-alpha-D-xylose; dTDP-4-oxo-2-deoxy-alpha-D-pentos-2-ene; dTDP-4-oxo-2-deoxy-beta-L-xylose; dTDP-4-amino-2,4-dideoxy-beta-L-xylose; dTDP-4-methylamino-2,4-dideoxy-beta-L-xylose; dTDP-4-ethylamino-3-O-methyl-2,4-dideoxy-L-threo-pentopyranose; dTDP-3-methyl-4-oxo-alpha-D-ribopyranose; dTDP-madurosamine

This pathway is Polyketide sugar unit biosynthesis - Arcobacter ellisii.
KEGG pathway aell00523
Class: Metabolism > Metabolism of terpenoids and polyketides

## Related pathways
Novobiocin biosynthesis; Amino sugar and nucleotide sugar metabolism; Streptomycin biosynthesis
